# Protein modification > glycosylation > N-linked glycosylation > DPMS dolichol-phosphate-mannose synthase complex > membrane-anchor component *(DPMS3)

Organism: Solanum tuberosum
Source: MapMan bin assignment (Mercator4 v7, UniTato)

Genes assigned to this bin (1):
- Soltu.DM.01G000150

Identifier: 18.1.1.2.3
Parent bin: Protein modification > glycosylation > N-linked glycosylation > DPMS dolichol-phosphate-mannose synthase complex
